# Novobiocin biosynthesis - Ferribacterium limneticum
KEGG pathway fle00401
Organism: Ferribacterium limneticum (Prokaryotes > Bacteria > Betaproteobacteria > Ferribacterium)
Projected from a reference pathway through KEGG orthologs, so not all of it need apply to this organism.
Class: Metabolism > Biosynthesis of other secondary metabolites

Reactions
- L-Tyrosine <=> 3-(4-Hydroxyphenyl)pyruvate. L-Tyrosine + 2-Oxoglutarate <=> 3-(4-Hydroxyphenyl)pyruvate + L-Glutamate (R00734, EC 2.6.1.57, 2.6.1.9). Catalysed by histidinol-phosphate aminotransferase: KI610_03565, KI610_15990; aromatic-amino-acid transaminase: KI610_11500.
- Prephenate => 3-(4-Hydroxyphenyl)pyruvate. Prephenate + NAD+ <=> 3-(4-Hydroxyphenyl)pyruvate + CO2 + NADH + H+ (R01728, EC 1.3.1.12). Catalysed by prephenate dehydrogenase: KI610_15985.
